A KEGG organism pathway
Organism: Microbacterium galbinum (Prokaryotes > Bacteria > Actinomycetota > Microbacterium)
Genes are placed on KEGG's reference pathway by orthology. The organism may not use every step.
Only part of this genome's gene assignments is listed here.

[Reactions]
O-1-Alk-1-enyl-2-acyl-sn-glycero-3-phosphoethanolamine => 1-Alkenyl-2-acylglycerol. O-1-Alk-1-enyl-2-acyl-sn-glycero-3-phosphoethanolamine + H2O <=> 1-Alkenyl-2-acylglycerol + Ethanolamine phosphate (R07381, EC 3.1.4.3). Catalysed by phospholipase C: KV396_06415.

This pathway is Ether lipid metabolism - Microbacterium galbinum.
KEGG pathway mgab00565
Class: Metabolism > Lipid metabolism
